One subsystem of EMBL GEMs Gulosibacter molinativorax DSM 13485, a genome-scale metabolic model of Gulosibacter molinativorax DSM 13485: 6 reactions and 3 genes.
The model file names no subsystems; reactions are grouped by the subsystem or pathway that their identifiers have in BiGG, VMH, KEGG or MetaCyc, so a group may be only a fragment of its pathway.

1. Mevalonate kinase  atp, EC 2.7.1.36
   ATP + R Mevalonate → ADP + H+ + R 5 Phosphomevalonate  (cytosol)
   Genes: WP_084147536.1

2. Phosphomevalonate kinase, EC 2.7.4.2
   ATP + R 5 Phosphomevalonate → ADP + R 5 Diphosphomevalonate  (cytosol)
   Genes: WP_026937105.1

3. Diphosphomevalonate decarboxylase, EC 4.1.1.33
   ATP + R 5 Diphosphomevalonate → ADP + CO2 + Isopentenyl diphosphate + Phosphate  (cytosol)
   Genes: WP_026937104.1

4. Mevalonate kinase  ctp, EC 2.7.1.36
   CTP + R Mevalonate → CDP + H+ + R 5 Phosphomevalonate  (cytosol)
   Genes: WP_084147536.1

5. Mevalonate kinase  gtp, EC 2.7.1.36
   GTP + R Mevalonate → GDP + H+ + R 5 Phosphomevalonate  (cytosol)
   Genes: WP_084147536.1

6. Mevalonate kinase  utp, EC 2.7.1.36
   UTP + R Mevalonate → H+ + UDP + R 5 Phosphomevalonate  (cytosol)
   Genes: WP_084147536.1

Subsystem: Sterol Biosynthesis